Organism: Paraburkholderia ultramafica. Proteins placed by automatic annotation (unreviewed entries).

Sub-pathway: 1-deoxy-D-xylulose 5-phosphate from D-glyceraldehyde 3-phosphate and pyruvate
Step 1 of 1: 1-deoxy-D-xylulose-5-phosphate synthase (EC 2.2.1.7). Genes: dxs (LMG28614_05490, A0A6S7BX67)
  D-glyceraldehyde 3-phosphate + pyruvate + H(+) = 1-deoxy-D-xylulose 5-phosphate + CO2 [RHEA:12605]

Pathway: 1-deoxy-D-xylulose 5-phosphate biosynthesis (metabolic intermediate biosynthesis) in Paraburkholderia ultramafica.
